Protein homeostasis > ubiquitin-proteasome system > ubiquitin-fold protein conjugation > Cullin-based ubiquitylation complexes > CUL3-BTB E3 ubiquitin ligase complexes > BTB/POZ substrate adaptor activities > substrate adaptor (BPM)
Actinidia chinensis, MapMan bin assignment (PLAZA 5.0)

Identifier: 19.2.2.8.2.2.6
Parent bin: Protein homeostasis > ubiquitin-proteasome system > ubiquitin-fold protein conjugation > Cullin-based ubiquitylation complexes > CUL3-BTB E3 ubiquitin ligase complexes > BTB/POZ substrate adaptor activities

Genes assigned to this bin (5):
Actinidia24874 Actinidia33959 Actinidia12895 Actinidia02918 Actinidia16539
